Arginine and proline metabolism in Lactobacillus gasseri ERR2221164
Subsystem of AGORA2 Lactobacillus gasseri ERR2221164, a genome-scale metabolic model of Lactobacillus gasseri ERR2221164, version 2.01. It holds 4 reactions and 3 genes.
Reactions are grouped by the subsystem they have in other AGORA2 strains.

reaction | equation | compartment | EC | gene rule | PMID
5-deoxyadenosine nuclosidase | 5-Deoxyadenosine + H2O → 5-deoxyribose + Adenine | cytoplasm | - | - | -
Adenosylmethionine Decarboxylase | S-Adenosyl-L-methionine + H+ → S-Adenosylmethioninamine + CO2 | cytoplasm | 4.1.1.50 | - | -
L-Erythro-4-Hydroxyglutamate:2-Oxoglutarate Aminotransferase | 2-Oxoglutarate + erythro-4-hydroxy-L-glutamate(1-) → 4-hydroxy-2-oxoglutarate(2-) + L-glutamate | cytoplasm | 2.6.1.1 | ERR2221164.contigs.RAST.CDS.977 or ERR2221164.contigs.RAST.CDS.976 | -
methylthioadenosine nucleosidase | 5-Methylthioadenosine + H2O → 5-Methylthio-D-ribose + Adenine | cytoplasm | 3.2.2.16 | ERR2221164.contigs.RAST.CDS.906 and ERR2221164.contigs.RAST.CDS.906 | -

Genes: ERR2221164.contigs.RAST.CDS.977, ERR2221164.contigs.RAST.CDS.976, ERR2221164.contigs.RAST.CDS.906